Gut microbiome atlas model msp_1656: Exchange and demand reactions
Organism: unclassified Lachnospiraceae (metagenomic species pangenome msp_1656)
132 reactions.

Boundary reactions, boundary, both ways: Cl-; Cu2+; Mg; Ca2+; H2O; H2; Fe2+; fe3; L-Alanine; L-Arginine; L-Asparagine; L-Aspartate; L-Cysteine; L-Glutamate; L-Glutamine; L-Histidine; L-Isoleucine; L-Leucine; L-Lysine; L-Methionine; L-Phenylalanine; L-Threonine; L-Tryptophan; L-Tyrosine; L-Valine; Glycine; L-Proline; Mn2+; Co2+; Folate; H+; Zn2+; L-Serine.

Boundary reactions, boundary, closed by default: Sulfate; O2; H2S; Amylotriose; BIOT; Cytidine; Cytosine; D-Alanine; Deoxyguanosine; Deoxyinosine; Deoxyuridine; D-Serine; Glycerol; GSH; Guanine; Homocysteine; L-Inositol; Ornithine; PPi; XAN; 5'-Deoxyadenosine; BET; Calomide; Cbl; Citrate; Cys-Gly; Dulcose; Glycolaldehyde; Maltohexaose; Methanol; N-Acetyl-D-glucosamine; Putrescine; Salicin; Sorbitol; Spermidine; Taurine; Thiamin; Tryptamine; Tyramine; Ursin; Adenine; Nicotinamide; 4-Hydroxybenzoate; D-Glutamate; N-Acetyl-D-mannosamine; Siroheme; Menaquinone 7; 2-Demethylmenaquinone 8; Menaquinone 8; Ubiquinone-8; Neu5Ac; Nicotinamide ribonucleotide; L-Fucose; Amylose; Melitose; H2O2; NO; Sulfite.

Boundary reactions, boundary, leaves the system: NH3; Biomass; Ethanol; Formate; L-Lactate; Propionate; CO2; Acetate; Succinate; (S,S)-2,3-Butanediol; BDOH; Acetaldehyde; Choline; Acetoacetate; Formaldehyde; Fumarate; Isovaleric acid.

Boundary reactions, boundary, enters the system: Nitrite; Phosphate; D-Glucose; Adenosine; AMP; Deoxyadenosine; D-Ribose; Heme; HYXN; Inosine; LACT; Maltose; Niacin; Pyridoxal; Riboflavin; Sucrose; Uracil; Uridine; PAN; D-Fructose; D-Mannose; beta D-Galactose; Starch; Melibiose.